Transport, Inner Membrane in Legionella fairfieldensis ATCC 49588
Subsystem of EMBL GEMs Legionella fairfieldensis ATCC 49588, a genome-scale metabolic model of Legionella fairfieldensis ATCC 49588. It holds 95 reactions and 37 genes.
The model file names no subsystems; reactions are grouped by the subsystem or pathway that their identifiers have in BiGG, VMH, KEGG or MetaCyc, so a group may be only a fragment of its pathway.

- 1,2-Diacyl-sn-glycerol (ditetradec-7-enoyl, n-C14:1) [periplasm] -> 1,2-Diacyl-sn-glycerol (ditetradec-7-enoyl, n-C14:1) [cytosol]. 1,2 diacylglycerol transport via flipping (periplasm to cytoplasm, n-C14:1), no gene assigned.
- 2-Acyl-sn-glycero-3-phosphoethanolamine (n-C14:0) [periplasm] -> 2-Acyl-sn-glycero-3-phosphoethanolamine (n-C14:0) [cytosol]. 2-Acyl-sn-glycero-3-phosphoethanolamine (n-C14:0) transporter via facilitated diffusion (periplasm), no gene assigned.
- 2-Acyl-sn-glycero-3-phosphoethanolamine (n-C14:1) [periplasm] -> 2-Acyl-sn-glycero-3-phosphoethanolamine (n-C14:1) [cytosol]. 2-Acyl-sn-glycero-3-phosphoethanolamine (n-C14:1) transporter via facilitated diffusion (periplasm), no gene assigned.
- 2-Oxobutanoate [cytosol] + H+ [cytosol] -> H+ [periplasm] + 2-Oxobutanoate [periplasm]. 2-oxobutanoate transport out via proton symport (periplasm), no gene assigned.
- H+ [periplasm] + 3-Oxoadipate [periplasm] <-> H+ [cytosol] + 3-Oxoadipate [cytosol]. 3OXOADPt LPAREN pp RPAREN, no gene assigned.
- Acetate [periplasm] + H+ [periplasm] <-> Acetate [cytosol] + H+ [cytosol]. Acetate reversible transport via proton symport (periplasm), no gene assigned.
- Adenine [periplasm] + H+ [periplasm] <-> Adenine [cytosol] + H+ [cytosol]. Adenine transport via proton symport (reversible) (periplasm), encoded by WP_035918486.1.
- Aminoimidazole-riboside [periplasm] <-> Aminoimidazole-riboside [cytosol]. Aminoimidazole riboside facilitated transport periplasm, no gene assigned.
- ATP [cytosol] + H2O [cytosol] + D-Alanyl-D-alanine [periplasm] -> ADP [cytosol] + D-Alanyl-D-alanine [cytosol] + H+ [cytosol] + Phosphate [cytosol]. D-alanyl-D-alanine (DalaDala) transport via ABC system (periplasm), no gene assigned.
- Arsenite [cytosol] + Sodium [periplasm] -> Sodium [cytosol] + Arsenite [periplasm]. Arsenite transporter via sodium antiport (periplasm), no gene assigned.
- H+ [periplasm] + Arsenate [periplasm] <-> Arsenate [cytosol] + H+ [cytosol]. Arsenate reversible transport via symport (periplasm), encoded by WP_028388994.1.
- Butyrate (n-C4:0) [periplasm] + H+ [periplasm] <-> Butyrate (n-C4:0) [cytosol] + H+ [cytosol]. Butyrate transport via proton symport, reversible (periplasm), no gene assigned.
- ATP [cytosol] + H2O [cytosol] + Calcium [periplasm] -> ADP [cytosol] + Calcium [cytosol] + H+ [cytosol] + Phosphate [cytosol]. Calcium transport via ABC system (periplasm) (EC 3.6.3.8), encoded by WP_028389003.1.
- Cadmium [cytosol] + H+ [periplasm] + Potassium [periplasm] -> H+ [cytosol] + Potassium [cytosol] + Cadmium [periplasm]. Cadmium (Cd+2) transport out via proton antiport (periplasm), encoded by (WP_010652852.1 and WP_014842604.1 and WP_014842605.1 and WP_028388662.1) or (WP_014842612.1 and WP_014842613.1 and WP_028388662.1 and WP_084273753.1).
- ATP [cytosol] + H2O [cytosol] + Cys-Gly [periplasm] -> ADP [cytosol] + Cys-Gly [cytosol] + H+ [cytosol] + Phosphate [cytosol]. L-Cysteinylglycine (Cys-Gly) transport via ABC system (periplasm), no gene assigned.
- CO2 [periplasm] <-> CO2 [cytosol]. CO2 transporter via diffusion (periplasm), spontaneous (no gene).
- Co2+ [cytosol] + H+ [periplasm] + Potassium [periplasm] -> H+ [cytosol] + Potassium [cytosol] + Co2+ [periplasm]. Cobalt transport out via proton antiporter (periplasm), encoded by (WP_010652852.1 and WP_014842604.1 and WP_014842605.1 and WP_028388662.1) or (WP_014842612.1 and WP_014842613.1 and WP_028388662.1 and WP_084273753.1).
- L-Carnitine [periplasm] + H+ [periplasm] <-> L-Carnitine [cytosol] + H+ [cytosol]. L-carnitine outward transport (H+ antiport), encoded by WP_010652882.1 or WP_028387929.1.
- D-Alanine [periplasm] + H+ [periplasm] -> D-Alanine [cytosol] + H+ [cytosol]. D-alanine transport in via proton symport (periplasm), encoded by WP_028387516.1.
- H+ [periplasm] + D Arabinose [periplasm] -> H+ [cytosol] + D Arabinose [cytosol]. D-arabinose transport via proton symport (periplasm), encoded by WP_028387705.1.
- Ethanol [periplasm] <-> Ethanol [cytosol]. Ethanol reversible transport via diffusion (periplasm), spontaneous (no gene).
- ATP [cytosol] + CoA [cytosol] + H+ [periplasm] + Isobutyrate [periplasm] -> AMP [cytosol] + H+ [cytosol] + Diphosphate [cytosol] + Isobutyryl-CoA [cytosol]. Fatty-acid--CoA ligase (isobutanoate transport via vectoral Co-A coupling), no gene assigned.
- Formaldehyde [periplasm] <-> Formaldehyde [cytosol]. Formaldehyde transport via diffusion (periplasm), spontaneous (no gene).
- GTP [cytosol] + H2O [cytosol] + Fe3+ [periplasm] -> Fe3+ [cytosol] + GDP [cytosol] + H+ [cytosol] + Phosphate [cytosol]. Iron (III) transport via ABC system (GTP) (periplasm), encoded by WP_028389366.1.
- ATP [cytosol] + H2O [cytosol] + Sn-Glycero-3-phosphocholine [periplasm] -> ADP [cytosol] + Sn-Glycero-3-phosphocholine [cytosol] + H+ [cytosol] + Phosphate [cytosol]. Sn-glycerol-3-phosphocholine transport via ABC system (periplasm), encoded by WP_028387567.1 and WP_028388806.1 and WP_028388808.1 and WP_084273763.1.
- ATP [cytosol] + H2O [cytosol] + Sn-Glycero-3-phosphoethanolamine [periplasm] -> ADP [cytosol] + Sn-Glycero-3-phosphoethanolamine [cytosol] + H+ [cytosol] + Phosphate [cytosol]. Sn-glycerol-3-phosphoethanolamine transport via ABC system (periplasm), encoded by WP_028387567.1 and WP_028388806.1 and WP_028388808.1 and WP_084273763.1.
- ATP [cytosol] + H2O [cytosol] + Glycerophosphoglycerol [periplasm] -> ADP [cytosol] + Glycerophosphoglycerol [cytosol] + H+ [cytosol] + Phosphate [cytosol]. Sn-glycerol-3-phosphoglycerol transport via ABC system (periplasm), encoded by WP_028387567.1 and WP_028388806.1 and WP_028388808.1 and WP_084273763.1.
- ATP [cytosol] + H2O [cytosol] + Sn-Glycero-3-phospho-1-inositol [periplasm] -> ADP [cytosol] + Sn-Glycero-3-phospho-1-inositol [cytosol] + H+ [cytosol] + Phosphate [cytosol]. Sn-glycerol-3-phosphoethanolamine transport via ABC system (periplasm), encoded by WP_028387567.1 and WP_028388806.1 and WP_028388808.1 and WP_084273763.1.
- ATP [cytosol] + H2O [cytosol] + Glycerophosphoserine [periplasm] -> ADP [cytosol] + Glycerophosphoserine [cytosol] + H+ [cytosol] + Phosphate [cytosol]. Sn-glycerol-3-phosphoserine transport via ABC system (periplasm), encoded by WP_028387567.1 and WP_028388806.1 and WP_028388808.1 and WP_084273763.1.
- D-Galactarate [periplasm] + H+ [periplasm] <-> D-Galactarate [cytosol] + H+ [cytosol]. D-galactarte transport via proton symport, reversible (periplasm), encoded by WP_028387634.1 or WP_035918101.1 or WP_084273702.1 or WP_084273714.1.
- D-Galacturonate [periplasm] + H+ [periplasm] <-> D-Galacturonate [cytosol] + H+ [cytosol]. D-galacturonate transport via proton symport, reversible (periplasm), no gene assigned.
- D-Glucarate [periplasm] + H+ [periplasm] <-> D-Glucarate [cytosol] + H+ [cytosol]. D-glucarate transport via proton symport, reversible (periplasm), encoded by WP_028387634.1 or WP_035918101.1 or WP_084273702.1 or WP_084273714.1.
- D-Glucuronate [periplasm] + H+ [periplasm] <-> D-Glucuronate [cytosol] + H+ [cytosol]. D-glucuronate transport via proton symport, reversible (periplasm), no gene assigned.
- ATP [cytosol] + H2O [cytosol] + Glycerol 2-phosphate [periplasm] -> ADP [cytosol] + Glycerol 2-phosphate [cytosol] + H+ [cytosol] + Phosphate [cytosol]. Sn-Glycerol 2-phosphate transport via ABC system (periplasm), encoded by WP_028387567.1 and WP_028388806.1 and WP_028388808.1 and WP_084273763.1.
- ATP [cytosol] + H2O [cytosol] + Glycerol 3-phosphate [periplasm] -> ADP [cytosol] + Glycerol 3-phosphate [cytosol] + H+ [cytosol] + Phosphate [cytosol]. Sn-Glycerol 3-phosphate transport via ABC system (periplasm) (EC 3.6.3.20), encoded by WP_028387567.1 and WP_028388806.1 and WP_028388808.1 and WP_084273763.1.
- Glycerol [cytosol] <-> Glycerol [periplasm]. Glycerol transport via channel (periplasm), spontaneous (no gene).
- ATP [cytosol] + Reduced glutathione [cytosol] + H2O [cytosol] -> ADP [cytosol] + H+ [cytosol] + Phosphate [cytosol] + Reduced glutathione [periplasm]. Glutathione export via ABC system (cytoplasm to periplasm), no gene assigned.
- Guanine [periplasm] <-> Guanine [cytosol]. Guanine transport via diffusion (periplasm), no gene assigned.
- H2O [periplasm] <-> H2O [cytosol]. H2O transport via diffusion (periplasm), encoded by WP_028388186.1 (can also be spontaneous).
- H2 [periplasm] <-> H2 [cytosol]. Hydrogen transport diffusion (periplasm), spontaneous (no gene).
- 3-(3-hydroxy-phenyl)propionate [periplasm] + H+ [periplasm] <-> 3-(3-hydroxy-phenyl)propionate [cytosol] + H+ [cytosol]. 3-(3-hydroxyphenyl)propionate transport via proton symport, reversible (periplasm), encoded by WP_028389002.1.
- Hypoxanthine [periplasm] <-> Hypoxanthine [cytosol]. Hypoxanthine transport (periplasm), no gene assigned.
- H+ [periplasm] + L-Isoleucine [periplasm] <-> H+ [cytosol] + L-Isoleucine [cytosol]. L-isoleucine reversible transport via proton symport (periplasm), no gene assigned.
- ATP [cytosol] + H2O [cytosol] + KDO(2)-lipid IV(A) [cytosol] -> ADP [cytosol] + H+ [cytosol] + Phosphate [cytosol] + KDO(2)-lipid IV(A) [periplasm]. KDO(2)-lipid IV A transport via ABC system (periplasm), encoded by WP_028387980.1 or WP_028388493.1.
- L-Lysine [cytosol] + H+ [periplasm] -> H+ [cytosol] + L-Lysine [periplasm]. L-lysine transport out via proton antiport (cytoplasm to periplasm), encoded by WP_028388859.1.
- Methanol [periplasm] <-> Methanol [cytosol]. Methanol reversible transport via diffusion (periplasm), spontaneous (no gene).
- H+ [periplasm] + Mn2+ [periplasm] -> H+ [cytosol] + Mn2+ [cytosol]. Manganese (Mn+2) transport in via proton symport (periplasm), no gene assigned.
- Nickel [cytosol] + H+ [periplasm] + Potassium [periplasm] -> H+ [cytosol] + Potassium [cytosol] + Nickel [periplasm]. Nickel transport out via antiport (periplasm), encoded by (WP_010652852.1 and WP_014842604.1 and WP_014842605.1 and WP_028388662.1) or (WP_014842612.1 and WP_014842613.1 and WP_028388662.1 and WP_084273753.1).
- ATP [cytosol] + H2O [cytosol] + 1,2-didodecanoyl-sn-glycerol 3-phosphate [cytosol] -> ADP [cytosol] + H+ [cytosol] + Phosphate [cytosol] + 1,2-didodecanoyl-sn-glycerol 3-phosphate [periplasm]. Phosphatidate transport via ABC system (n-C12:0, periplasm), encoded by WP_028387980.1 or WP_028388493.1.
- ATP [cytosol] + H2O [cytosol] + 1,2-ditetradecanoyl-sn-glycerol 3-phosphate [cytosol] -> ADP [cytosol] + H+ [cytosol] + Phosphate [cytosol] + 1,2-ditetradecanoyl-sn-glycerol 3-phosphate [periplasm]. Phosphatidate transport via ABC system (n-C14:0, periplasm), encoded by WP_028387980.1 or WP_028388493.1.
- ATP [cytosol] + H2O [cytosol] + 1,2-ditetradec-7-enoyl-sn-glycerol 3-phosphate [cytosol] -> ADP [cytosol] + H+ [cytosol] + Phosphate [cytosol] + 1,2-ditetradec-7-enoyl-sn-glycerol 3-phosphate [periplasm]. Phosphatidate transport via ABC system (n-C14:1, periplasm), encoded by WP_028387980.1 or WP_028388493.1.
- ATP [cytosol] + H2O [cytosol] + 1,2-dioctadecanoyl-sn-glycerol 3-phosphate [cytosol] -> ADP [cytosol] + H+ [cytosol] + Phosphate [cytosol] + 1,2-dioctadecanoyl-sn-glycerol 3-phosphate [periplasm]. Phosphatidate transport via ABC system (n-C18:0, periplasm), encoded by WP_028387980.1 or WP_028388493.1.
- ATP [cytosol] + H2O [cytosol] + Phosphatidylethanolamine (didodecanoyl, n-C12:0) [cytosol] -> ADP [cytosol] + H+ [cytosol] + Phosphate [cytosol] + Phosphatidylethanolamine (didodecanoyl, n-C12:0) [periplasm]. Phosphatidylethanolamine transport via ABC system (n-C12:0, periplasm), encoded by WP_028387980.1 or WP_028388493.1.
- ATP [cytosol] + H2O [cytosol] + Phosphatidylethanolamine (ditetradecanoyl, n-C14:0) [cytosol] -> ADP [cytosol] + H+ [cytosol] + Phosphate [cytosol] + Phosphatidylethanolamine (ditetradecanoyl, n-C14:0) [periplasm]. Phosphatidylethanolamine transport via ABC system (n-C14:0, periplasm), encoded by WP_028387980.1 or WP_028388493.1.
- ATP [cytosol] + H2O [cytosol] + Phosphatidylethanolamine (ditetradec-7-enoyl, n-C14:1) [cytosol] -> ADP [cytosol] + H+ [cytosol] + Phosphate [cytosol] + Phosphatidylethanolamine (ditetradec-7-enoyl, n-C14:1) [periplasm]. Phosphatidylethanolamine transport via ABC system (n-C14:1, periplasm), encoded by WP_028387980.1 or WP_028388493.1.
- ATP [cytosol] + H2O [cytosol] + Phosphatidylethanolamine (dihexadecanoyl, n-C16:0) [cytosol] -> ADP [cytosol] + H+ [cytosol] + Phosphate [cytosol] + Phosphatidylethanolamine (dihexadecanoyl, n-C16:0) [periplasm]. Phosphatidylethanolamine transport via ABC system (n-C16:0, periplasm), encoded by WP_028387980.1 or WP_028388493.1.
- ATP [cytosol] + H2O [cytosol] + Phosphatidylethanolamine (dihexadec-9enoyl, n-C16:1) [cytosol] -> ADP [cytosol] + H+ [cytosol] + Phosphate [cytosol] + Phosphatidylethanolamine (dihexadec-9enoyl, n-C16:1) [periplasm]. Phosphatidylethanolamine transport via ABC system (n-C16:1, periplasm), encoded by WP_028387980.1 or WP_028388493.1.
- ATP [cytosol] + H2O [cytosol] + Phosphatidylethanolamine (dioctadecanoyl, n-C18:0) [cytosol] -> ADP [cytosol] + H+ [cytosol] + Phosphate [cytosol] + Phosphatidylethanolamine (dioctadecanoyl, n-C18:0) [periplasm]. Phosphatidylethanolamine transport via ABC system (n-C18:0, periplasm), encoded by WP_028387980.1 or WP_028388493.1.
- ATP [cytosol] + H2O [cytosol] + Phosphatidylethanolamine (dioctadec-11-enoyl, n-C18:1) [cytosol] -> ADP [cytosol] + H+ [cytosol] + Phosphate [cytosol] + Phosphatidylethanolamine (dioctadec-11-enoyl, n-C18:1) [periplasm]. Phosphatidylethanolamine transport via ABC system (n-C18:1, periplasm), encoded by WP_028387980.1 or WP_028388493.1.
- ATP [cytosol] + H2O [cytosol] + Phosphatidylglycerol (didodecanoyl, n-C12:0) [cytosol] -> ADP [cytosol] + H+ [cytosol] + Phosphate [cytosol] + Phosphatidylglycerol (didodecanoyl, n-C12:0) [periplasm]. Phosphatidylglycerol transport via ABC system (n-C12:0, periplasm), encoded by WP_028387980.1 or WP_028388493.1.
- ATP [cytosol] + H2O [cytosol] + Phosphatidylglycerol (ditetradecanoyl, n-C14:0) [cytosol] -> ADP [cytosol] + H+ [cytosol] + Phosphate [cytosol] + Phosphatidylglycerol (ditetradecanoyl, n-C14:0) [periplasm]. Phosphatidylglycerol transport via ABC system (n-C14:0, periplasm), encoded by WP_028387980.1 or WP_028388493.1.
- ATP [cytosol] + H2O [cytosol] + Phosphatidylglycerol (ditetradec-7-enoyl, n-C14:1) [cytosol] -> ADP [cytosol] + H+ [cytosol] + Phosphate [cytosol] + Phosphatidylglycerol (ditetradec-7-enoyl, n-C14:1) [periplasm]. Phosphatidylglycerol transport via ABC system (n-C14:1, periplasm), encoded by WP_028387980.1 or WP_028388493.1.
- ATP [cytosol] + H2O [cytosol] + Phosphatidylglycerol (dihexadecanoyl, n-C16:0) [cytosol] -> ADP [cytosol] + H+ [cytosol] + Phosphate [cytosol] + Phosphatidylglycerol (dihexadecanoyl, n-C16:0) [periplasm]. Phosphatidylglycerol transport via ABC system (n-C16:0, periplasm), encoded by WP_028387980.1 or WP_028388493.1.
- ATP [cytosol] + H2O [cytosol] + Phosphatidylglycerol (dihexadec-9-enoyl, n-C16:1) [cytosol] -> ADP [cytosol] + H+ [cytosol] + Phosphate [cytosol] + Phosphatidylglycerol (dihexadec-9-enoyl, n-C16:1) [periplasm]. Phosphatidylglycerol transport via ABC system (n-C16:1, periplasm), encoded by WP_028387980.1 or WP_028388493.1.
- ATP [cytosol] + H2O [cytosol] + Phosphatidylglycerol (dioctadecanoyl, n-C18:0) [cytosol] -> ADP [cytosol] + H+ [cytosol] + Phosphate [cytosol] + Phosphatidylglycerol (dioctadecanoyl, n-C18:0) [periplasm]. Phosphatidylglycerol transport via ABC system (n-C18:0, periplasm), encoded by WP_028387980.1 or WP_028388493.1.
- ATP [cytosol] + H2O [cytosol] + Phosphatidylglycerol (dioctadec-11-enoyl, n-C18:1) [cytosol] -> ADP [cytosol] + H+ [cytosol] + Phosphate [cytosol] + Phosphatidylglycerol (dioctadec-11-enoyl, n-C18:1) [periplasm]. Phosphatidylglycerol transport via ABC system (n-C18:1, periplasm), encoded by WP_028387980.1 or WP_028388493.1.
- ATP [cytosol] + H2O [cytosol] + Phosphatidylglycerophosphate (didodecanoyl, n-C12:0) [cytosol] -> ADP [cytosol] + H+ [cytosol] + Phosphate [cytosol] + Phosphatidylglycerophosphate (didodecanoyl, n-C12:0) [periplasm]. Phosphatidylglycerophosphate transport via ABC system (n-C12:0, periplasm), encoded by WP_028387980.1 or WP_028388493.1.
- ATP [cytosol] + H2O [cytosol] + Phosphatidylglycerophosphate (ditetradecanoyl, n-C14:0) [cytosol] -> ADP [cytosol] + H+ [cytosol] + Phosphate [cytosol] + Phosphatidylglycerophosphate (ditetradecanoyl, n-C14:0) [periplasm]. Phosphatidylglycerophosphate transport via ABC system (n-C14:0, periplasm), encoded by WP_028387980.1 or WP_028388493.1.
- ATP [cytosol] + H2O [cytosol] + Phosphatidylglycerophosphate (ditetradec-7-enoyl, n-C14:1) [cytosol] -> ADP [cytosol] + H+ [cytosol] + Phosphate [cytosol] + Phosphatidylglycerophosphate (ditetradec-7-enoyl, n-C14:1) [periplasm]. Phosphatidylglycerophosphate transport via ABC system (n-C14:1, periplasm), encoded by WP_028387980.1 or WP_028388493.1.
- ATP [cytosol] + H2O [cytosol] + Phosphatidylglycerophosphate (dihexadecanoyl, n-C16:0) [cytosol] -> ADP [cytosol] + H+ [cytosol] + Phosphate [cytosol] + Phosphatidylglycerophosphate (dihexadecanoyl, n-C16:0) [periplasm]. Phosphatidylglycerophosphate transport via ABC system (n-C16:0, periplasm), encoded by WP_028387980.1 or WP_028388493.1.
- ATP [cytosol] + H2O [cytosol] + Phosphatidylglycerophosphate (dihexadec-9-enoyl, n-C16:1) [cytosol] -> ADP [cytosol] + H+ [cytosol] + Phosphate [cytosol] + Phosphatidylglycerophosphate (dihexadec-9-enoyl, n-C16:1) [periplasm]. Phosphatidylglycerophosphate transport via ABC system (n-C16:1, periplasm), encoded by WP_028387980.1 or WP_028388493.1.
- ATP [cytosol] + H2O [cytosol] + Phosphatidylglycerophosphate (dioctadecanoyl, n-C18:0) [cytosol] -> ADP [cytosol] + H+ [cytosol] + Phosphate [cytosol] + Phosphatidylglycerophosphate (dioctadecanoyl, n-C18:0) [periplasm]. Phosphatidylglycerophosphate transport via ABC system (n-C18:0, periplasm), encoded by WP_028387980.1 or WP_028388493.1.
- ATP [cytosol] + H2O [cytosol] + Phosphatidylglycerophosphate (dioctadec-11-enoyl, n-C18:1) [cytosol] -> ADP [cytosol] + H+ [cytosol] + Phosphate [cytosol] + Phosphatidylglycerophosphate (dioctadec-11-enoyl, n-C18:1) [periplasm]. Phosphatidylglycerophosphate transport via ABC system (n-C18:1, periplasm), encoded by WP_028387980.1 or WP_028388493.1.
- Sodium [periplasm] + Propionate (n-C3:0) [periplasm] -> Sodium [cytosol] + Propionate (n-C3:0) [cytosol]. Na+/Propionate symporter (periplasm), no gene assigned.
- ATP [cytosol] + H2O [cytosol] + L-Prolinylglycine [periplasm] -> ADP [cytosol] + H+ [cytosol] + Phosphate [cytosol] + L-Prolinylglycine [cytosol]. L-Prolinylglycine (Pro-Gly) transport via ABC system (periplasm), no gene assigned.
- H+ [periplasm] + L-Proline [periplasm] <-> H+ [cytosol] + L-Proline [cytosol]. L-proline reversible transport via proton symport (periplasm), encoded by WP_010652882.1 or WP_028387929.1.
- Sodium [periplasm] + L-Proline [periplasm] -> Sodium [cytosol] + L-Proline [cytosol]. Na+/Proline-L symporter (periplasm), no gene assigned.
- ATP [cytosol] + H2O [cytosol] + Putrescine [periplasm] -> ADP [cytosol] + H+ [cytosol] + Phosphate [cytosol] + Putrescine [cytosol]. Putrescine transport via ABC system (periplasm) (EC 3.6.3.31), encoded by WP_028389031.1 or (WP_028389208.1 and WP_028389209.1 and WP_028389210.1 and WP_035918728.1).
- H+ [periplasm] + Pyruvate [periplasm] <-> H+ [cytosol] + Pyruvate [cytosol]. Pyruvate reversible transport via proton symport (periplasm), no gene assigned.
- ATP [cytosol] + H2O [cytosol] + Spermidine [periplasm] -> ADP [cytosol] + H+ [cytosol] + Phosphate [cytosol] + Spermidine [cytosol]. Spermidine transport via ABC system (periplasm) (EC 3.6.3.31), encoded by WP_028389208.1 and WP_028389209.1 and WP_028389210.1 and WP_035918728.1.
- Toluene [periplasm] <-> Toluene [cytosol]. Toluene transport via diffusion, no gene assigned.
- H+ [periplasm] + L-Tyrosine [periplasm] <-> H+ [cytosol] + L-Tyrosine [cytosol]. L-tyrosine reversible transport via proton symport (periplasm), encoded by WP_028389257.1 or WP_028389258.1.
- H+ [periplasm] + 4-Hydroxybenzoate [periplasm] <-> 4-Hydroxybenzoate [cytosol] + H+ [cytosol]. UHBZ1t LPAREN pp RPAREN, encoded by WP_028389002.1.
- H+ [periplasm] + L-Valine [periplasm] <-> H+ [cytosol] + L-Valine [cytosol]. L-valine reversible transport via proton symport (periplasm), no gene assigned.
- Zinc [cytosol] + H+ [periplasm] + Potassium [periplasm] -> H+ [cytosol] + Potassium [cytosol] + Zinc [periplasm]. Zinc transport out via antiport (periplasm), encoded by (WP_010652852.1 and WP_014842604.1 and WP_014842605.1 and WP_028388662.1) or (WP_014842612.1 and WP_014842613.1 and WP_028388662.1 and WP_084273753.1).
- 4-Aminobutanoate [periplasm] + H+ [periplasm] -> 4-Aminobutanoate [cytosol] + H+ [cytosol]. 4-aminobutyrate transport in via proton symport (periplasm), no gene assigned.
- 4-Aminobutanoate [cytosol] + L-Glutamate [periplasm] <-> L-Glutamate [cytosol] + 4-Aminobutanoate [periplasm]. 4-aminobutyrate/glutamate antiport (periplasm), encoded by WP_028388235.1.
- Agmatine [cytosol] + L-Arginine [periplasm] <-> L-Arginine [cytosol] + Agmatine [periplasm]. Arginine/agmatine antiport (periplasm), no gene assigned.
- L-Arginine [cytosol] + H+ [periplasm] -> H+ [cytosol] + L-Arginine [periplasm]. L-arginine transport out via proton antiport (cytoplasm to periplasm), encoded by WP_028388859.1.
- D-Carnitine [periplasm] + H+ [periplasm] <-> D-Carnitine [cytosol] + H+ [cytosol]. D-carnitine outward transport (H+ antiport), encoded by WP_010652882.1 or WP_028387929.1.
- D-Carnitine [cytosol] + L-Carnitine [periplasm] -> L-Carnitine [cytosol] + D-Carnitine [periplasm]. L-carnitine/D-carnitine antiporter (periplasm), no gene assigned.
- ATP [cytosol] + H2O [cytosol] + L-Cysteine [periplasm] -> ADP [cytosol] + L-Cysteine [cytosol] + H+ [cytosol] + Phosphate [cytosol]. L-cysteine uptake via ABC system (periplasm) (EC 3.6.3.21), no gene assigned.
- L-Cysteine [cytosol] -> L-Cysteine [periplasm]. L-cysteine export via facilitated transport, encoded by WP_028388539.1.
- GTP [cytosol] + H2O [cytosol] + Fe2+ [periplasm] -> Fe2+ [cytosol] + GDP [cytosol] + H+ [cytosol] + Phosphate [cytosol]. Iron (II) transport via ABC system (GTP) (periplasm), encoded by WP_028389366.1.
- Fe2+ [cytosol] + H+ [periplasm] + Potassium [periplasm] -> H+ [cytosol] + Potassium [cytosol] + Fe2+ [periplasm]. Iron(II) transport out via antiport (periplasm), encoded by (WP_010652852.1 and WP_014842604.1 and WP_014842605.1 and WP_028388662.1) or (WP_014842612.1 and WP_014842613.1 and WP_028388662.1 and WP_084273753.1).